Pathway: Two-component system - Bradyrhizobium roseum
KEGG pathway bros02020
Organism: Bradyrhizobium roseum (Prokaryotes > Bacteria > Alphaproteobacteria > Bradyrhizobium)
The steps and any description are KEGG's general ones. This genome's genes are matched to them by orthology.
Class: Environmental Information Processing > Signal transduction

Two-component signal transduction systems enable bacteria to sense, respond, and adapt to changes in their environment or in their intracellular state. Each two-component system consists of a sensor protein-histidine kinase (HK) and a response regulator (RR). In the prototypical two-component pathway, the sensor HK phosphorylates its own conserved His residue in response to a signal(s) in the environment. Subsequently, the phosphoryl group of HK is transferred onto a specific Asp residue on the RR. The activated RR can then effect changes in cellular physiology, often by regulating gene expression. Two-component pathways thus often enable cells to sense and respond to stimuli by inducing changes in transcription.

Interactions and regulation (reference wiring, genes placed by orthology):
* Orthophosphate is linked to QUH67_33615 [phoR] (relation type not given).
* QUH67_33615 [phoR] activates phoB by phosphorylation.
* phoB induces expression of QUH67_01545 [ALP].
* Potassium cation is linked to QUH67_29915 [envZ] (relation type not given).
* QUH67_29915 [envZ] activates QUH67_29910 [ompR] by phosphorylation.
* Potassium cation activates QUH67_07930 [kdpD].
* QUH67_07930 [kdpD] activates QUH67_07935 [kdpE] by phosphorylation.
* QUH67_07935 [kdpE] induces expression of kdpA, kdpB and QUH67_07925 [kdpC].
* QUH67_34065 [glnD] activates QUH67_15945 [glnB].
* QUH67_15945 [glnB] activates QUH67_18215 [glnL].
* QUH67_18215 [glnL] activates ntrC by phosphorylation.
* ntrC induces expression of glnA/QUH67_33695 [glnA]/QUH67_19670 [glnA].
* Nitrogen is linked to QUH67_18215 [glnL] and QUH67_18205 [ntrY] (relation type not given).
* QUH67_18205 [ntrY] activates QUH67_18200 [ntrX] by phosphorylation.
* QUH67_18200 [ntrX] induces expression of nifA.
* QUH67_32715 [chvG] activates QUH67_32710 [chvI] by phosphorylation.
* The complex of QUH67_02230 [cheA] group (QUH67_02230 [cheA], QUH67_06585 [cheA], QUH67_07215 [cheA], QUH67_11010 [cheA]) + QUH67_23265 [mcp] group (QUH67_23265 [mcp], QUH67_26130 [mcp], QUH67_26140 [mcp], QUH67_29395 [mcp], QUH67_32760 [mcp], QUH67_00150 [mcp], QUH67_04400 [mcp], QUH67_05315 [mcp], QUH67_06595 [mcp], QUH67_06615 [mcp], QUH67_08955 [mcp], QUH67_10980 [mcp], QUH67_14490 [mcp], QUH67_26120 [mcp]) + QUH67_02235 [cheW] group (QUH67_02235 [cheW], QUH67_06590 [cheW], QUH67_07220 [cheW], QUH67_10985 [cheW]) activates QUH67_30010 [cheY] group (QUH67_30010 [cheY], QUH67_02195 [cheY], QUH67_02240 [cheY], QUH67_06580 [cheY], QUH67_07125 [cheY], QUH67_07225 [cheY], QUH67_11005 [cheY]) and cheB/QUH67_06610 [cheB]/QUH67_07230 [cheB] by phosphorylation.
* cheB/QUH67_06610 [cheB]/QUH67_07230 [cheB] inhibits QUH67_23265 [mcp] group by demethylation.
* QUH67_02245 [cheR] group (QUH67_02245 [cheR], QUH67_06600 [cheR], QUH67_07235 [cheR], QUH67_11000 [cheR]) activates QUH67_23265 [mcp] group by methylation.
* QUH67_12310 [divJ] activates QUH67_15045 [pleD] and QUH67_15040 [divK] by phosphorylation.
* QUH67_15040 [divK] activates QUH67_22125 [pleC]/QUH67_12555 [pleC].
* QUH67_15040 [divK] indirectly inhibits QUH67_25020 [cckA].
* QUH67_25020 [cckA] activates QUH67_07210 [chpT] by phosphorylation.
* QUH67_07210 [chpT] inhibits QUH67_30705 [cpdR] by phosphorylation.
* QUH67_07210 [chpT] activates QUH67_07260 [ctrA] by phosphorylation.
* QUH67_22125 [pleC]/QUH67_12555 [pleC] activates QUH67_15045 [pleD] by phosphorylation.
* QUH67_15045 [pleD] is linked to 3',5'-Cyclic diGMP (relation type not given).
* Oxygen is linked to fixL (relation type not given).
* fixL activates fixJ by phosphorylation.
* fixJ induces expression of nifA and QUH67_17850 [fixK].
* QUH67_34125 [regB] activates QUH67_34130 [regA] by phosphorylation.
* QUH67_34130 [regA] induces expression of pufM group (pufM, pufL, pufA, pufB), puhA, QUH67_26470 [CYC] group (QUH67_26470 [CYC], QUH67_30060 [CYC], QUH67_30320 [CYC], QUH67_04415 [CYC], QUH67_09905 [CYC], QUH67_12890 [CYC], QUH67_21345 [CYC]), nifA, petA, QUH67_08665 [fbcH], ccoN, ccoO, QUH67_18010 [ccoQ], ccoP, QUH67_33845 [cydA] and cydB.

Genes:
* QUH67_33615: ATP-binding protein [K07636; EC 2.7.13.3]
* phoB (QUH67_33570): phosphate regulon transcriptional regulator PhoB [K07657]
* QUH67_01545: alkaline phosphatase [K01077; EC 3.1.3.1]
* QUH67_01485: alkaline phosphatase D family protein [K01113; EC 3.1.3.1]
* pstS (QUH67_33595): phosphate ABC transporter substrate-binding protein PstS [K02040]
* QUH67_29915: ATP-binding protein [K07638; EC 2.7.13.3]
* QUH67_29910: response regulator transcription factor [K07659]
* QUH67_27870: Do family serine endopeptidase [K04771; EC 3.4.21.107]
* QUH67_12490: Do family serine endopeptidase [K04771; EC 3.4.21.107]
* QUH67_20950: trypsin-like peptidase domain-containing protein [K04771; EC 3.4.21.107]
* QUH67_11220: ATP-binding protein [K07641; EC 2.7.13.3]
* QUH67_17035: efflux RND transporter periplasmic adaptor subunit [K07799]
* QUH67_18345: efflux RND transporter periplasmic adaptor subunit [K07799]
* QUH67_18340: efflux RND transporter permease subunit [K07788]
* QUH67_10795: efflux RND transporter permease subunit [K07789]
* QUH67_18335: efflux RND transporter permease subunit [K07789]
* QUH67_25245: flagellin [K02406]
* QUH67_27535: flagellin [K02406]
* QUH67_27540: flagellin [K02406]
* QUH67_02220: flagellin [K02406]
* QUH67_21895: chemotaxis protein MotA [K02556]
* motA (QUH67_27620): flagellar motor stator protein MotA [K02556]
* QUH67_07930: sensor histidine kinase KdpD [K07646; EC 2.7.13.3]
* QUH67_07935: response regulator transcription factor [K07667]
* kdpA (QUH67_07915): potassium-transporting ATPase subunit KdpA [K01546]
* kdpB (QUH67_07920): potassium-transporting ATPase subunit KdpB [K01547; EC 7.2.2.6]
* QUH67_07925: K(+)-transporting ATPase subunit C [K01548]
* QUH67_27910: tripartite tricarboxylate transporter permease [K07793]
* QUH67_30540: tripartite tricarboxylate transporter permease [K07793]
* QUH67_05940: tripartite tricarboxylate transporter permease [K07793]
* QUH67_11630: tripartite tricarboxylate transporter permease [K07793]
* QUH67_12645: tripartite tricarboxylate transporter permease [K07793]
* QUH67_27915: tripartite tricarboxylate transporter TctB family protein [K07794]
* QUH67_30535: tripartite tricarboxylate transporter TctB family protein [K07794]
* QUH67_05945: tripartite tricarboxylate transporter TctB family protein [K07794]
* QUH67_11625: tripartite tricarboxylate transporter TctB family protein [K07794]
* QUH67_12205: tripartite tricarboxylate transporter TctB family protein [K07794]
* QUH67_12650: tripartite tricarboxylate transporter TctB family protein [K07794]
* QUH67_27905: tripartite tricarboxylate transporter substrate binding protein BugD [K07795]
* QUH67_29390: tripartite tricarboxylate transporter substrate binding protein [K07795]
* QUH67_04005: tripartite tricarboxylate transporter substrate binding protein [K07795]
* QUH67_05950: tripartite tricarboxylate transporter substrate-binding protein [K07795]
* QUH67_11605: tripartite tricarboxylate transporter substrate-binding protein [K07795]
* QUH67_12210: tripartite tricarboxylate transporter substrate binding protein [K07795]
* QUH67_12655: tripartite tricarboxylate transporter substrate-binding protein [K07795]
* QUH67_13660: tripartite tricarboxylate transporter substrate-binding protein [K07795]
* QUH67_17055: tripartite tricarboxylate transporter substrate-binding protein [K07795]
* QUH67_19510: tripartite tricarboxylate transporter substrate binding protein [K07795]
* QUH67_15820: heme a synthase [K02259; EC 1.17.99.9]
* dnaA (QUH67_00005): chromosomal replication initiator protein DnaA [K02313]
* QUH67_32715: sensor histidine kinase [K14980; EC 2.7.13.3]
* QUH67_32710: response regulator transcription factor [K14981]
* QUH67_15180: M15 family metallopeptidase [K08641; EC 3.4.13.22]
* QUH67_01720: CoA ester lyase [K01644; EC 4.1.3.34]
* QUH67_11210: CoA ester lyase [K01644; EC 4.1.3.34]
* QUH67_21330: nitrate reductase subunit alpha [K00370; EC 1.7.5.1, 1.7.99.-]
* narH (QUH67_21325): nitrate reductase subunit beta [K00371; EC 1.7.5.1, 1.7.99.-]
* narI (QUH67_21315): respiratory nitrate reductase subunit gamma [K00374; EC 1.7.5.1, 1.7.99.-]
* narJ (QUH67_21320): nitrate reductase molybdenum cofactor assembly chaperone [K00373]
* QUH67_13095: histidine kinase [K07675; EC 2.7.13.3]
* QUH67_12585: fatty acid desaturase [K10255; EC 1.14.19.23, 1.14.19.45]
* QUH67_28200: Flp family type IVb pilin [K02651]
* QUH67_28205: Flp family type IVb pilin [K02651]
* QUH67_04510: Flp family type IVb pilin [K02651]
* QUH67_12400: Flp family type IVb pilin [K02651]
* QUH67_18705: Flp family type IVb pilin [K02651]
* cpaB (QUH67_04500): Flp pilus assembly protein CpaB [K02279]
* cpaB (QUH67_18395): Flp pilus assembly protein CpaB [K02279]
* QUH67_04495: type II and III secretion system protein family protein [K02280]
* QUH67_07715: type II and III secretion system protein family protein [K02280]
* QUH67_18400: type II and III secretion system protein family protein [K02280]
* QUH67_04485: AAA family ATPase [K02282]
* QUH67_18410: AAA family ATPase [K02282]
* QUH67_04480: CpaF family protein [K02283; EC 7.4.2.8]
* QUH67_04475: type II secretion system F family protein [K12510]
* QUH67_04470: type II secretion system F family protein [K12511]
* QUH67_34065: [protein-PII] uridylyltransferase [K00990; EC 2.7.7.59]
* QUH67_15945: P-II family nitrogen regulator [K04751]
* QUH67_18215: nitrogen regulation protein NR(II) [K07708; EC 2.7.13.3]
* ntrC (QUH67_18210): nitrogen regulation protein NR(I) [K07712]
* QUH67_33695: glutamine synthetase family protein [K01915; EC 6.3.1.2]
* glnA (QUH67_15940): type I glutamate--ammonia ligase [K01915; EC 6.3.1.2]
* QUH67_19670: glutamine synthetase beta-grasp domain-containing protein [K01915; EC 6.3.1.2]
* QUH67_18205: PAS domain-containing sensor histidine kinase [K13598; EC 2.7.13.3]
* QUH67_18200: sigma-54 dependent transcriptional regulator [K13599]
* nifA (QUH67_34640): nif-specific transcriptional activator NifA [K02584]
* QUH67_26105: acetyl-CoA acetyltransferase [K00626; EC 2.3.1.9]
* QUH67_27330: acetyl-CoA C-acyltransferase [K00626; EC 2.3.1.9]
* QUH67_28720: acetyl-CoA C-acetyltransferase [K00626; EC 2.3.1.9]
* QUH67_31945: acetyl-CoA C-acetyltransferase [K00626; EC 2.3.1.9]
* QUH67_03015: acetyl-CoA C-acetyltransferase [K00626; EC 2.3.1.9]
* QUH67_03420: acetyl-CoA C-acetyltransferase [K00626; EC 2.3.1.9]
* QUH67_09325: acetyl-CoA C-acyltransferase [K00626; EC 2.3.1.9]
* QUH67_11215: acetyl-CoA C-acetyltransferase [K00626; EC 2.3.1.9]
* QUH67_14360: thiolase domain-containing protein [K00626; EC 2.3.1.9]
* QUH67_20825: acetyl-CoA acetyltransferase [K00626; EC 2.3.1.9]
* rpoN (QUH67_00590): RNA polymerase factor sigma-54 [K03092]
* QUH67_02245: chemotaxis protein methyltransferase CheR [K00575; EC 2.1.1.80]
* QUH67_06600: chemotaxis protein methyltransferase CheR [K00575; EC 2.1.1.80]
* QUH67_07235: chemotaxis protein methyltransferase CheR [K00575; EC 2.1.1.80]
* QUH67_11000: chemotaxis protein methyltransferase CheR [K00575; EC 2.1.1.80]
* QUH67_23265: methyl-accepting chemotaxis protein [K03406]
* QUH67_26130: methyl-accepting chemotaxis protein [K03406]
* QUH67_26140: methyl-accepting chemotaxis protein [K03406]
* QUH67_29395: methyl-accepting chemotaxis protein [K03406]
* QUH67_32760: methyl-accepting chemotaxis protein [K03406]
* QUH67_00150: methyl-accepting chemotaxis protein [K03406]
* QUH67_04400: methyl-accepting chemotaxis protein [K03406]
* QUH67_05315: methyl-accepting chemotaxis protein [K03406]
* QUH67_06595: methyl-accepting chemotaxis protein [K03406]
* QUH67_06615: methyl-accepting chemotaxis protein [K03406]
* QUH67_08955: methyl-accepting chemotaxis protein [K03406]
* QUH67_10980: methyl-accepting chemotaxis protein [K03406]
* QUH67_14490: methyl-accepting chemotaxis protein [K03406]
* QUH67_26120: methyl-accepting chemotaxis protein [K03406]
* QUH67_02235: purine-binding chemotaxis protein CheW [K03408]
* QUH67_06590: purine-binding chemotaxis protein CheW [K03408]
* QUH67_07220: purine-binding chemotaxis protein CheW [K03408]
* QUH67_10985: purine-binding chemotaxis protein CheW [K03408]
* QUH67_02230: two-component system, chemotaxis family, sensor kinase CheA [K03407; EC 2.7.13.3]
* QUH67_06585: two-component system, chemotaxis family, sensor kinase CheA [K03407; EC 2.7.13.3]
* QUH67_07215: two-component system, chemotaxis family, sensor kinase CheA [K03407; EC 2.7.13.3]
* QUH67_11010: two-component system, chemotaxis family, sensor kinase CheA [K03407; EC 2.7.13.3]
* QUH67_30010: two-component system, chemotaxis family, chemotaxis protein CheY [K03413]
* QUH67_02195: two-component system, chemotaxis family, chemotaxis protein CheY [K03413]
* QUH67_02240: two-component system, chemotaxis family, chemotaxis protein CheY [K03413]
* QUH67_06580: two-component system, chemotaxis family, chemotaxis protein CheY [K03413]
* QUH67_07125: two-component system, chemotaxis family, chemotaxis protein CheY [K03413]
* QUH67_07225: two-component system, chemotaxis family, chemotaxis protein CheY [K03413]
* QUH67_11005: two-component system, chemotaxis family, chemotaxis protein CheY [K03413]
* QUH67_06610: two-component system, chemotaxis family, protein-glutamate methylesterase/glutaminase [K03412; EC 3.1.1.61, 3.5.1.44]
* QUH67_07230: two-component system, chemotaxis family, protein-glutamate methylesterase/glutaminase [K03412; EC 3.1.1.61, 3.5.1.44]
* cheB (QUH67_10990): chemotaxis-specific protein-glutamate methyltransferase CheB [K03412; EC 3.1.1.61, 3.5.1.44]
* QUH67_09915: GAF domain-containing protein [K11354; EC 2.7.13.3]
* QUH67_22125: HAMP domain-containing sensor histidine kinase [K07716; EC 2.7.13.3]
* QUH67_12555: ATP-binding protein [K07716; EC 2.7.13.3]
* QUH67_15045: PleD family two-component system response regulator [K02488; EC 2.7.7.65]
* QUH67_12310: ATP-binding protein [K11357; EC 2.7.13.3]
* QUH67_15040: response regulator [K11443]
* QUH67_25020: response regulator [K13587; EC 2.7.13.3]
* QUH67_07210: histidine phosphotransferase family protein [K13588]
* QUH67_07260: response regulator transcription factor [K13584]
* QUH67_30705: response regulator [K13589]
* QUH67_27670: TRAP transporter substrate-binding protein [K11688]
* QUH67_27665: TRAP transporter small permease [K11689]
* QUH67_27660: TRAP transporter large permease subunit [K11690]
* QUH67_29010: TRAP transporter large permease subunit [K11690]
* fixL (QUH67_17865): sensor protein FixL [K14986; EC 2.7.13.3]
* fixJ (QUH67_17860): response regulator FixJ [K14987]
* QUH67_17850: helix-turn-helix domain-containing protein [K15861]
* QUH67_30490: amino acid ABC transporter ATP-binding protein [K10004; EC 7.4.2.1]
* QUH67_30495: ABC transporter permease subunit [K10002]
* QUH67_30500: amino acid ABC transporter permease [K10003]
* QUH67_30505: amino acid ABC transporter substrate-binding protein [K10001]
* QUH67_30510: amino acid ABC transporter substrate-binding protein [K10001]
* QUH67_02410: Crp/Fnr family transcriptional regulator [K10914]
* QUH67_11470: Crp/Fnr family transcriptional regulator [K10914]
* QUH67_06940: cyclic nucleotide-binding domain-containing protein [K10914]
* QUH67_25750: Crp/Fnr family transcriptional regulator [K10914]
* glsA (QUH67_20780): glutaminase A [K01425; EC 3.5.1.2]
* QUH67_34125: ActS/PrrB/RegB family redox-sensitive histidine kinase [K15011; EC 2.7.13.3]
* QUH67_34130: ActR/PrrA/RegA family redox response regulator transcription factor [K15012]
* pufM (QUH67_09870): photosynthetic reaction center subunit M [K08929]
* pufL (QUH67_09865): photosynthetic reaction center subunit L [K08928]
* pufA (QUH67_09860): light-harvesting antenna LH1, alpha subunit [K08926]
* pufB (QUH67_09855): light-harvesting antenna LH1, beta subunit [K08927]
* puhA (QUH67_09965): photosynthetic reaction center subunit H [K13991]
* petA (QUH67_08660): ubiquinol-cytochrome c reductase iron-sulfur subunit [K00411; EC 7.1.1.8]
* QUH67_08665: cytochrome c1 [K00410]
* QUH67_26470: c-type cytochrome [K08738]
* QUH67_30060: c-type cytochrome [K08738]
* QUH67_30320: cytochrome c family protein [K08738]
* QUH67_04415: c-type cytochrome [K08738]
* QUH67_09905: c-type cytochrome [K08738]
* QUH67_12890: c-type cytochrome [K08738]
* QUH67_21345: cytochrome c family protein [K08738]
* ccoN (QUH67_18000): cytochrome-c oxidase, cbb3-type subunit I [K00404; EC 7.1.1.9]
* ccoO (QUH67_18005): cytochrome-c oxidase, cbb3-type subunit II [K00405]
* QUH67_18010: cbb3-type cytochrome c oxidase subunit 3 [K00407]
* ccoP (QUH67_18015): cytochrome-c oxidase, cbb3-type subunit III [K00406]
* QUH67_33845: cytochrome ubiquinol oxidase subunit I [K00425; EC 7.1.1.7]
* cydB (QUH67_33850): cytochrome d ubiquinol oxidase subunit II [K00426; EC 7.1.1.7]
* QUH67_12125: TolC family outer membrane protein [K12340]
* QUH67_18295: TolC family outer membrane protein [K12340]
* QUH67_34800: polysaccharide biosynthesis/export family protein [K01991]
* QUH67_10470: polysaccharide biosynthesis/export family protein [K01991]
* QUH67_10885: polysaccharide biosynthesis/export family protein [K01991]
* QUH67_10410: low molecular weight phosphatase family protein [K25307; EC 3.1.3.48]
* QUH67_15795: exopolysaccharide transport family protein [K16692; EC 2.7.10.3]

Compounds on the reference map, across all species:
Oxygen; Orthophosphate; L-Glutamate; D-Glucose; Manganese; Oxaloacetate; Zinc cation; Succinate; L-Aspartate; L-Glutamine; Copper; Nitrite; D-Glucose 6-phosphate; Fumarate; (S)-Malate; Citrate; Acetoacetate; CO; Potassium cation; Nitrate; Hydrogen; Nickel; Magnesium cation; Ubiquinone; Nitric oxide; L-Noradrenaline; Nitrogen; L-Adrenaline; Menaquinone; L-Fucose; Trimethylamine N-oxide; Bacitracin; Tetrathionate; (3R)-3-Hydroxydodecanoyl-[acyl-carrier protein]; 2-Demethylmenaquinone; Fe-enterobactin; Vancomycin; Lead; Polymyxin B; N-(3-(S)-Hydroxybutyryl)homoserine lactone; 3-Hydroxy-palmitic acid methyl ester; Ramoplanin A2; Colistin sulfate; Fe3+; AI-2; 3',5'-Cyclic diGMP; CAI-1; 12-Methyltetradecanoic acid; cis-11-Methyl-2-dodecenoic acid; AIP-1; CSP; AIP-2; AIP-3; AIP-4; AgrD1 peptide

Related pathways:
* Oxidative phosphorylation; Peptidoglycan biosynthesis; Nitrogen metabolism; Bacterial chemotaxis; Flagellar assembly; Bacterial secretion system
